L-arginine biosynthesis in Aurantimonas aggregata

Class: Amino-acid biosynthesis. Proteins placed by automatic annotation (unreviewed entries).

Sub-pathway: N(2)-acetyl-L-ornithine from L-glutamate
Step 1 of 4: amino-acid N-acetyltransferase (EC 2.3.1.1); glutamate N-acetyltransferase (EC 2.3.1.35). Genes: argJ (GTW51_18510, A0A6L9MLV0)
  L-glutamate + acetyl-CoA = N-acetyl-L-glutamate + CoA + H(+) [RHEA:24292]
  N(2)-acetyl-L-ornithine + L-glutamate = N-acetyl-L-glutamate + L-ornithine [RHEA:15349]
Step 2 of 4: acetylglutamate kinase (EC 2.7.2.8). Genes: argB (GTW51_05745, A0A6L9MF69)
  N-acetyl-L-glutamate + ATP = N-acetyl-L-glutamyl 5-phosphate + ADP [RHEA:14629]
Step 3 of 4: N-acetyl-gamma-glutamyl-phosphate reductase (EC 1.2.1.38). Genes: argC (GTW51_09385, A0A6L9MGH1)
  N-acetyl-L-glutamate 5-semialdehyde + phosphate + NADP(+) = N-acetyl-L-glutamyl 5-phosphate + NADPH + H(+) [RHEA:21588]
Step 4 of 4: acetylornithine transaminase (EC 2.6.1.11). Genes: argD (GTW51_10745, A0A6L9MH77)
  N(2)-acetyl-L-ornithine + 2-oxoglutarate = N-acetyl-L-glutamate 5-semialdehyde + L-glutamate [RHEA:18049]

Sub-pathway: carbamoyl phosphate from bicarbonate
Step 1 of 1: carbamoyl-phosphate synthase (glutamine-hydrolyzing) (EC 6.3.5.5). Genes: carA (GTW51_01800, A0A6L9MCM3)
  hydrogencarbonate + L-glutamine + 2 ATP + H2O = carbamoyl phosphate + L-glutamate + 2 ADP + phosphate + 2 H(+) [RHEA:18633]
  L-glutamine + H2O = L-glutamate + NH4(+) [RHEA:15889]
Step 1 of 1: carbamoyl-phosphate synthase (glutamine-hydrolyzing) (EC 6.3.5.5); carbamoyl-phosphate synthase (ammonia) (EC 6.3.4.16). Genes: carB (GTW51_09250, A0A6L9MGD5)
  hydrogencarbonate + L-glutamine + 2 ATP + H2O = carbamoyl phosphate + L-glutamate + 2 ADP + phosphate + 2 H(+) [RHEA:18633]
  hydrogencarbonate + NH4(+) + 2 ATP = carbamoyl phosphate + 2 ADP + phosphate + 2 H(+) [RHEA:18029]

Sub-pathway: L-arginine from L-ornithine and carbamoyl phosphate
Step 2 of 3: argininosuccinate synthase (EC 6.3.4.5). Genes: argG (GTW51_12255, A0A6L9MID7)
  L-citrulline + L-aspartate + ATP = 2-(N(omega)-L-arginino)succinate + AMP + diphosphate + H(+) [RHEA:10932]
Step 3 of 3: argininosuccinate lyase (EC 4.3.2.1). Genes: argH (GTW51_18725, A0A6L9MLL6)
  2-(N(omega)-L-arginino)succinate = fumarate + L-arginine [RHEA:24020]
